Cobalamine/B12 biosynthesis in Tunicatimonas pelagia NBRC 107804

Genome GCF_030506325.1 (Bacteroidota); 4 of 24 orthologous groups present.

- CysG, Uroporphyrinogen-III C-methyltransferase (COG0007; EC 2.1.1.107): P0M28_RS05140 (WP_302208509.1, 261 aa), P0M28_RS09750 (WP_302209699.1, 256 aa)
  uroporphyrinogen III + 2 S-adenosyl-L-methionine = precorrin-2 + 2 S-adenosyl-L-homocysteine + H(+)
- CobL, Precorrin-6B methylase 2 (COG2242; EC 2.1.1.132): P0M28_RS16915 (WP_302203719.1, 481 aa)
  precorrin-6B + 2 S-adenosyl-L-methionine = precorrin-8X + 2 S-adenosyl-L-homocysteine + CO2 + 3 H(+)
- CobT2, Cobalamin biosynthesis cobaltochelatase CobT subunit (COG4547; EC 6.6.1.2): P0M28_RS28955 (WP_302206995.1, 2740 aa)
  hydrogenobyrinate a,c-diamide + Co(2+) + ATP + H2O = cob(II)yrinate a,c diamide + ADP + phosphate + 5 H(+)
- PduO, Cob(II)alamin adenosyltransferase (COG2096; EC 2.5.1.17): P0M28_RS27095 (WP_302206632.1, 181 aa)
  (1) 2 cob(II)alamin + reduced [electron-transfer flavoprotein] + 2 ATP = 2 adenosylcob(III)alamin + 2 triphosphate + oxidized [electron-transfer flavoprotein] + 3 H(+). (2) 2 cob(II)yrinate a,c diamide + reduced [electron-transfer flavoprotein] + 2 ATP = 2 adenosylcob(III)yrinate a,c-diamide + 2 triphosphate + oxidized [electron-transfer flavoprotein] + 3 H(+)
Not found in this genome: CobF (COG2243), CobJ (COG1010), CobM (COG2875), CobK (COG2099), CobL (COG2241), CobH (COG2082), CobB (COG1797), CobN (COG1429), BtuR (COG2109), CobQ (COG1492), CbiB (COG1270), CobY (COG2266), CobU (COG2087), CobS (COG0368), CbiK (COG4822), SirB (COG2138), CbiG (COG2073), CbiD (COG1903), CobT (COG2038), CbiZ (COG1865)
